A KEGG organism pathway
Organism: Polynucleobacter ibericus (Prokaryotes > Bacteria > Betaproteobacteria > Polynucleobacter)
Derived from the reference map by orthology, which does not show that the pathway is active here.

[Genes]
AOC20_08370: response regulator transcription factor [K07690]
AOC20_01365: TolC family protein [K12340]

This pathway is Pertussis - Polynucleobacter ibericus.
KEGG pathway piu05133
Class: Human Diseases > Infectious disease: bacterial
